MapMan bin: RNA biosynthesis > RNA polymerase II-dependent transcription > transcription co-activation > MEDIATOR complex > middle module > component MED9
Species: Amborella trichopoda
Database: MapMan bin assignment (PLAZA 5.0)
Identifier: 15.3.4.4.2.3
Parent bin: RNA biosynthesis > RNA polymerase II-dependent transcription > transcription co-activation > MEDIATOR complex > middle module

Genes assigned to this bin (2):
- ATR0661G108
- ATR0800G060
